Phosphatidylethanolamine biosynthesis in Hypericibacter terrae

Class: Phospholipid metabolism. Proteins placed by automatic annotation (unreviewed entries).

Sub-pathway: phosphatidylethanolamine from CDP-diacylglycerol
Step 2 of 2: phosphatidylserine decarboxylase (EC 4.1.1.65). Genes: psd (FRZ44_35010, A0A5J6MM26)
  a 1,2-diacyl-sn-glycero-3-phospho-L-serine + H(+) = a 1,2-diacyl-sn-glycero-3-phosphoethanolamine + CO2 [RHEA:20828]
